Organism: Oryza barthii
Source: PlantRegMap (part 2 of 2)
Method: promoter scan with the factor's binding motif, no further support

Genes with the motif in their promoter, continued:
OBART04G30270, OBART04G30460, OBART04G30630, OBART05G00080, OBART05G00130, OBART05G00190, OBART05G00200, OBART05G00270, OBART05G00410, OBART05G00530, OBART05G00540, OBART05G00740, OBART05G00790, OBART05G00890, OBART05G00910, OBART05G00970, OBART05G00990, OBART05G01150, OBART05G01220, OBART05G01280, OBART05G01500, OBART05G01530, OBART05G01540, OBART05G02030, OBART05G02080,
OBART05G02200, OBART05G02250, OBART05G02600, OBART05G02790, OBART05G02830, OBART05G02840, OBART05G02910, OBART05G03010, OBART05G03040, OBART05G03180, OBART05G03260, OBART05G03280, OBART05G03810, OBART05G03960, OBART05G03990, OBART05G04030, OBART05G04070, OBART05G04550, OBART05G04580, OBART05G04590, OBART05G04670, OBART05G04720, OBART05G04880, OBART05G04950, OBART05G05010,
OBART05G05240, OBART05G05260, OBART05G05270, OBART05G05310, OBART05G05320, OBART05G05430, OBART05G05440, OBART05G05780, OBART05G05820, OBART05G06100, OBART05G06220, OBART05G06330, OBART05G06710, OBART05G06950, OBART05G06960, OBART05G07120, OBART05G07140, OBART05G07350, OBART05G07470, OBART05G07810, OBART05G08010, OBART05G08110, OBART05G08210, OBART05G08230, OBART05G08270,
OBART05G08420, OBART05G08430, OBART05G08450, OBART05G08550, OBART05G08560, OBART05G08620, OBART05G08670, OBART05G08790, OBART05G08800, OBART05G08940, OBART05G08970, OBART05G09020, OBART05G09160, OBART05G09410, OBART05G09450, OBART05G09660, OBART05G09850, OBART05G09880, OBART05G09890, OBART05G09910, OBART05G10170, OBART05G10340, OBART05G10530, OBART05G10870, OBART05G10940,
OBART05G11000, OBART05G11180, OBART05G11250, OBART05G11350, OBART05G11450, OBART05G11970, OBART05G12180, OBART05G12280, OBART05G12430, OBART05G12440, OBART05G12450, OBART05G12470, OBART05G12570, OBART05G12670, OBART05G12840, OBART05G13190, OBART05G13380, OBART05G13400, OBART05G13730, OBART05G13740, OBART05G13960, OBART05G14090, OBART05G14100, OBART05G14400, OBART05G14450,
OBART05G14500, OBART05G14510, OBART05G14600, OBART05G14650, OBART05G14720, OBART05G14780, OBART05G14880, OBART05G15130, OBART05G15170, OBART05G15320, OBART05G15440, OBART05G15590, OBART05G15660, OBART05G15760, OBART05G16080, OBART05G16240, OBART05G16330, OBART05G16400, OBART05G16490, OBART05G16580, OBART05G16750, OBART05G16850, OBART05G16920, OBART05G16960, OBART05G17120,
OBART05G17360, OBART05G17390, OBART05G17520, OBART05G17610, OBART05G17640, OBART05G17890, OBART05G18290, OBART05G18730, OBART05G18840, OBART05G18910, OBART05G19050, OBART05G19140, OBART05G19170, OBART05G19270, OBART05G19320, OBART05G19360, OBART05G19470, OBART05G19550, OBART05G19730, OBART05G19990, OBART05G20430, OBART05G20490, OBART05G20570, OBART05G20720, OBART05G20730,
OBART05G20770, OBART05G20970, OBART05G21020, OBART05G21190, OBART05G21810, OBART05G21820, OBART05G22520, OBART05G22730, OBART05G22820, OBART05G22850, OBART05G22930, OBART05G23070, OBART05G23140, OBART05G23380, OBART05G23510, OBART05G23830, OBART05G23860, OBART05G23870, OBART05G23900, OBART05G24020, OBART05G24200, OBART05G24460, OBART05G24510, OBART05G24580, OBART05G24590,
OBART05G24610, OBART05G24810, OBART05G24920, OBART05G25030, OBART05G25390, OBART05G25590, OBART05G25650, OBART05G25680, OBART05G25860, OBART05G25870, OBART05G25880, OBART05G26220, OBART05G26340, OBART05G26360, OBART05G26670, OBART05G27000, OBART05G27030, OBART05G27060, OBART05G27190, OBART05G27200, OBART05G27540, OBART05G27620, OBART05G27740, OBART05G27930, OBART05G28140,
OBART05G28220, OBART06G00060, OBART06G00100, OBART06G00130, OBART06G00210, OBART06G00430, OBART06G00450, OBART06G00570, OBART06G00630, OBART06G00700, OBART06G00950, OBART06G01420, OBART06G01470, OBART06G01760, OBART06G02200, OBART06G02340, OBART06G02360, OBART06G02570, OBART06G02630, OBART06G02970, OBART06G03000, OBART06G03040, OBART06G03130, OBART06G03220, OBART06G03390,
OBART06G03410, OBART06G03450, OBART06G03540, OBART06G03740, OBART06G03770, OBART06G03960, OBART06G03970, OBART06G04700, OBART06G04740, OBART06G04860, OBART06G05510, OBART06G05700, OBART06G05720, OBART06G05840, OBART06G05950, OBART06G06000, OBART06G06040, OBART06G06180, OBART06G06350, OBART06G06650, OBART06G06690, OBART06G06750, OBART06G06940, OBART06G07010, OBART06G07190,
OBART06G07430, OBART06G07510, OBART06G07520, OBART06G07830, OBART06G08040, OBART06G08280, OBART06G08360, OBART06G08580, OBART06G08680, OBART06G08770, OBART06G09040, OBART06G09260, OBART06G09480, OBART06G09530, OBART06G09680, OBART06G09720, OBART06G09960, OBART06G10060, OBART06G10120, OBART06G10250, OBART06G10450, OBART06G10690, OBART06G11160, OBART06G11260, OBART06G11360,
OBART06G11390, OBART06G11970, OBART06G12040, OBART06G12340, OBART06G12420, OBART06G12620, OBART06G12760, OBART06G12970, OBART06G13090, OBART06G13190, OBART06G13320, OBART06G13470, OBART06G13480, OBART06G13500, OBART06G13550, OBART06G13610, OBART06G13650, OBART06G14090, OBART06G14310, OBART06G14580, OBART06G14690, OBART06G14720, OBART06G14800, OBART06G14940, OBART06G15100,
OBART06G15360, OBART06G15380, OBART06G15690, OBART06G16140, OBART06G16270, OBART06G16340, OBART06G16430, OBART06G16510, OBART06G16690, OBART06G16780, OBART06G17100, OBART06G17200, OBART06G17380, OBART06G17480, OBART06G17560, OBART06G17600, OBART06G17780, OBART06G18330, OBART06G18390, OBART06G18420, OBART06G18610, OBART06G18860, OBART06G19010, OBART06G19150, OBART06G19460,
OBART06G19580, OBART06G19700, OBART06G19770, OBART06G19900, OBART06G19990, OBART06G20180, OBART06G20240, OBART06G20290, OBART06G20300, OBART06G20540, OBART06G20600, OBART06G20640, OBART06G20660, OBART06G20790, OBART06G20820, OBART06G20860, OBART06G21000, OBART06G21060, OBART06G21400, OBART06G21530, OBART06G21690, OBART06G21750, OBART06G21890, OBART06G21960, OBART06G21980,
OBART06G22310, OBART06G22370, OBART06G22540, OBART06G22610, OBART06G22940, OBART06G23000, OBART06G23070, OBART06G23120, OBART06G23650, OBART06G23810, OBART06G23980, OBART06G24220, OBART06G24300, OBART06G24610, OBART06G24970, OBART06G24980, OBART06G25020, OBART06G25370, OBART06G25470, OBART06G25510, OBART06G25630, OBART06G25940, OBART06G25970, OBART06G26090, OBART06G26350,
OBART06G26410, OBART06G26570, OBART06G26590, OBART06G26600, OBART06G26860, OBART06G27020, OBART06G27220, OBART06G27300, OBART06G27320, OBART06G27350, OBART06G27430, OBART06G27580, OBART06G27590, OBART06G27740, OBART06G27760, OBART06G27970, OBART06G27990, OBART06G28210, OBART06G28220, OBART06G28260, OBART07G00030, OBART07G00130, OBART07G00390, OBART07G00760, OBART07G00820,
OBART07G00830, OBART07G00970, OBART07G01010, OBART07G01090, OBART07G01180, OBART07G01240, OBART07G01320, OBART07G01490, OBART07G01940, OBART07G02140, OBART07G02230, OBART07G02320, OBART07G02710, OBART07G02770, OBART07G03230, OBART07G03280, OBART07G03370, OBART07G03430, OBART07G03460, OBART07G03680, OBART07G03710, OBART07G03780, OBART07G03790, OBART07G03850, OBART07G03860,
OBART07G04010, OBART07G04110, OBART07G04150, OBART07G04460, OBART07G04730, OBART07G04740, OBART07G04780, OBART07G04800, OBART07G04820, OBART07G04830, OBART07G05140, OBART07G05310, OBART07G05450, OBART07G05520, OBART07G05560, OBART07G05610, OBART07G05970, OBART07G06110, OBART07G06250, OBART07G06340, OBART07G06350, OBART07G06770, OBART07G07040, OBART07G07140, OBART07G07340,
OBART07G07350, OBART07G07400, OBART07G07900, OBART07G07960, OBART07G08110, OBART07G08490, OBART07G08720, OBART07G08780, OBART07G08880, OBART07G08970, OBART07G09330, OBART07G09870, OBART07G09990, OBART07G10120, OBART07G10310, OBART07G10600, OBART07G10910, OBART07G10920, OBART07G11470, OBART07G11600, OBART07G11710, OBART07G11740, OBART07G11780, OBART07G11810, OBART07G11830,
OBART07G11860, OBART07G12110, OBART07G12130, OBART07G12230, OBART07G12330, OBART07G12420, OBART07G12910, OBART07G12920, OBART07G13410, OBART07G13430, OBART07G13480, OBART07G13510, OBART07G14000, OBART07G14170, OBART07G14430, OBART07G14660, OBART07G14690, OBART07G14770, OBART07G14780, OBART07G14820, OBART07G15000, OBART07G15340, OBART07G15500, OBART07G15650, OBART07G15680,
OBART07G16190, OBART07G16330, OBART07G16450, OBART07G16570, OBART07G16770, OBART07G16890, OBART07G16910, OBART07G17250, OBART07G17280, OBART07G17680, OBART07G17730, OBART07G17800, OBART07G17880, OBART07G17910, OBART07G18000, OBART07G18500, OBART07G18580, OBART07G18730, OBART07G19140, OBART07G19150, OBART07G19160, OBART07G19430, OBART07G19460, OBART07G19790, OBART07G19830,
OBART07G20660, OBART07G20780, OBART07G20890, OBART07G21150, OBART07G21200, OBART07G21460, OBART07G21620, OBART07G21730, OBART07G21750, OBART07G21760, OBART07G22000, OBART07G22290, OBART07G22300, OBART07G22340, OBART07G22400, OBART07G22430, OBART07G22650, OBART07G22670, OBART07G22820, OBART07G22860, OBART07G22880, OBART07G23020, OBART07G23360, OBART07G23390, OBART07G23480,
OBART07G23610, OBART07G23630, OBART07G24140, OBART07G24640, OBART07G24770, OBART07G24780, OBART07G24800, OBART07G24870, OBART07G24890, OBART07G24920, OBART07G25120, OBART07G25180, OBART07G25940, OBART07G25950, OBART07G26020, OBART07G26100, OBART07G26370, OBART07G26740, OBART07G26790, OBART07G26950, OBART07G27070, OBART07G27090, OBART07G27380, OBART07G27420, OBART07G27450,
OBART07G27500, OBART08G00110, OBART08G00250, OBART08G00540, OBART08G00670, OBART08G00700, OBART08G00980, OBART08G00990, OBART08G01050, OBART08G01190, OBART08G01380, OBART08G01400, OBART08G01440, OBART08G01550, OBART08G01630, OBART08G01680, OBART08G01760, OBART08G02060, OBART08G02420, OBART08G02520, OBART08G02590, OBART08G02630, OBART08G02720, OBART08G02830, OBART08G02900,
OBART08G03130, OBART08G03240, OBART08G03290, OBART08G03410, OBART08G03610, OBART08G03670, OBART08G03770, OBART08G03920, OBART08G03940, OBART08G04140, OBART08G04370, OBART08G04510, OBART08G04690, OBART08G04870, OBART08G04910, OBART08G04990, OBART08G05070, OBART08G05080, OBART08G05090, OBART08G05120, OBART08G05180, OBART08G05370, OBART08G05400, OBART08G05530, OBART08G05640,
OBART08G05770, OBART08G05890, OBART08G05910, OBART08G05990, OBART08G06070, OBART08G06180, OBART08G06270, OBART08G06300, OBART08G06430, OBART08G06480, OBART08G06600, OBART08G06730, OBART08G06940, OBART08G07450, OBART08G07460, OBART08G07640, OBART08G08040, OBART08G08310, OBART08G08540, OBART08G08550, OBART08G08890, OBART08G09190, OBART08G09210, OBART08G09360, OBART08G09400,
OBART08G09670, OBART08G09710, OBART08G09910, OBART08G10000, OBART08G10130, OBART08G10150, OBART08G10200, OBART08G10270, OBART08G10420, OBART08G11330, OBART08G11550, OBART08G11650, OBART08G11890, OBART08G12070, OBART08G12130, OBART08G12490, OBART08G12520, OBART08G12540, OBART08G12590, OBART08G12720, OBART08G12840, OBART08G12890, OBART08G13050, OBART08G13110, OBART08G13120,
OBART08G13330, OBART08G13500, OBART08G14030, OBART08G14380, OBART08G14400, OBART08G14630, OBART08G15450, OBART08G15470, OBART08G15610, OBART08G15680, OBART08G15700, OBART08G15750, OBART08G16320, OBART08G16600, OBART08G16710, OBART08G16940, OBART08G17060, OBART08G17360, OBART08G17620, OBART08G18230, OBART08G18720, OBART08G19090, OBART08G19190, OBART08G19270, OBART08G19430,
OBART08G19450, OBART08G19640, OBART08G19660, OBART08G19810, OBART08G19840, OBART08G20060, OBART08G20180, OBART08G20380, OBART08G20500, OBART08G20520, OBART08G20580, OBART08G20700, OBART08G20840, OBART08G20950, OBART08G21240, OBART08G21320, OBART08G21680, OBART08G21830, OBART08G21890, OBART08G21930, OBART08G22410, OBART08G22610, OBART08G23470, OBART08G23500, OBART08G23510,
OBART08G23530, OBART08G23680, OBART08G23740, OBART09G00030, OBART09G00370, OBART09G00500, OBART09G00530, OBART09G00710, OBART09G00910, OBART09G01110, OBART09G01290, OBART09G01320, OBART09G01410, OBART09G01490, OBART09G01500, OBART09G01570, OBART09G01590, OBART09G01600, OBART09G01820, OBART09G01830, OBART09G02000, OBART09G02030, OBART09G02050, OBART09G02240, OBART09G02250,
OBART09G03200, OBART09G03230, OBART09G03360, OBART09G03380, OBART09G03500, OBART09G03610, OBART09G03740, OBART09G04230, OBART09G04300, OBART09G04390, OBART09G04610, OBART09G04740, OBART09G04810, OBART09G04930, OBART09G05160, OBART09G05400, OBART09G05510, OBART09G05760, OBART09G06050, OBART09G06600, OBART09G06620, OBART09G06730, OBART09G06740, OBART09G06890, OBART09G07290,
OBART09G07510, OBART09G07640, OBART09G07880, OBART09G08060, OBART09G08210, OBART09G08480, OBART09G08880, OBART09G09280, OBART09G09300, OBART09G09830, OBART09G09970, OBART09G10160, OBART09G10170, OBART09G10220, OBART09G10390, OBART09G10430, OBART09G10540, OBART09G10590, OBART09G10600, OBART09G11110, OBART09G11510, OBART09G11730, OBART09G11960, OBART09G12360, OBART09G12410,
OBART09G12880, OBART09G13060, OBART09G13820, OBART09G13990, OBART09G14160, OBART09G14230, OBART09G14600, OBART09G14760, OBART09G14800, OBART09G14860, OBART09G14990, OBART09G15020, OBART09G15260, OBART09G15280, OBART09G15340, OBART09G15560, OBART09G15600, OBART09G16460, OBART09G16670, OBART09G16700, OBART09G16800, OBART09G16950, OBART09G17060, OBART09G17100, OBART09G17400,
OBART09G17510, OBART09G17670, OBART09G17780, OBART09G17870, OBART09G18010, OBART09G18090, OBART09G18110, OBART09G18310, OBART09G18590, OBART09G18790, OBART09G18920, OBART09G19060, OBART09G19070, OBART09G19110, OBART09G19320, OBART09G19430, OBART09G19480, OBART09G19490, OBART09G19560, OBART09G19720, OBART09G19730, OBART09G19840, OBART09G19850, OBART09G20030, OBART09G20210,
OBART09G20350, OBART09G20380, OBART09G20560, OBART10G00020, OBART10G00150, OBART10G00240, OBART10G00290, OBART10G00490, OBART10G00570, OBART10G00630, OBART10G00640, OBART10G00650, OBART10G00710, OBART10G00750, OBART10G00920, OBART10G01120, OBART10G01180, OBART10G01300, OBART10G01470, OBART10G01490, OBART10G01600, OBART10G01770, OBART10G01840, OBART10G01970, OBART10G02080,
OBART10G02100, OBART10G02300, OBART10G02450, OBART10G02460, OBART10G02570, OBART10G02800, OBART10G02870, OBART10G03010, OBART10G03130, OBART10G03470, OBART10G03640, OBART10G03950, OBART10G04070, OBART10G04290, OBART10G04450, OBART10G04820, OBART10G04830, OBART10G05100, OBART10G06400, OBART10G06430, OBART10G06470, OBART10G06500, OBART10G06550, OBART10G06850, OBART10G07030,
OBART10G07050, OBART10G07240, OBART10G07390, OBART10G07480, OBART10G07710, OBART10G07740, OBART10G08410, OBART10G08580, OBART10G08620, OBART10G08760, OBART10G08790, OBART10G09070, OBART10G09140, OBART10G09200, OBART10G09260, OBART10G09380, OBART10G09390, OBART10G09510, OBART10G09520, OBART10G09760, OBART10G09900, OBART10G10070, OBART10G10620, OBART10G10930, OBART10G11180,
OBART10G11210, OBART10G11420, OBART10G11590, OBART10G11630, OBART10G11900, OBART10G12020, OBART10G12250, OBART10G12280, OBART10G12360, OBART10G12620, OBART10G12660, OBART10G12920, OBART10G12980, OBART10G13200, OBART10G13260, OBART10G13360, OBART10G13410, OBART10G13600, OBART10G13660, OBART10G13710, OBART10G13760, OBART10G13790, OBART10G13810, OBART10G13930, OBART10G14240,
OBART10G14460, OBART10G14480, OBART10G14570, OBART10G14610, OBART10G14630, OBART10G14650, OBART10G14660, OBART10G14670, OBART10G14740, OBART10G14750, OBART10G14940, OBART10G14990, OBART10G15000, OBART10G15460, OBART10G15530, OBART10G15580, OBART10G15700, OBART10G15830, OBART10G16090, OBART10G16470, OBART10G16910, OBART10G16930, OBART10G17330, OBART10G17670, OBART10G17710,
OBART10G17720, OBART10G17740, OBART10G17940, OBART10G18030, OBART10G18090, OBART10G18120, OBART10G18310, OBART10G18320, OBART10G18590, OBART10G18660, OBART10G18720, OBART10G18860, OBART10G18970, OBART10G19620, OBART11G00070, OBART11G00090, OBART11G00130, OBART11G00220, OBART11G00260, OBART11G00300, OBART11G00740, OBART11G00860, OBART11G00900, OBART11G00930, OBART11G00940,
OBART11G01090, OBART11G01480, OBART11G01520, OBART11G01550, OBART11G01660, OBART11G01670, OBART11G02010, OBART11G03020, OBART11G03130, OBART11G03550, OBART11G03740, OBART11G03770, OBART11G03820, OBART11G04100, OBART11G04380, OBART11G04410, OBART11G04460, OBART11G04560, OBART11G04810, OBART11G04830, OBART11G05200, OBART11G05230, OBART11G05400, OBART11G05680, OBART11G05800,
OBART11G06110, OBART11G06120, OBART11G06980, OBART11G07000, OBART11G07190, OBART11G07440, OBART11G07760, OBART11G07930, OBART11G08070, OBART11G08200, OBART11G08340, OBART11G08550, OBART11G08760, OBART11G09040, OBART11G09060, OBART11G09120, OBART11G09240, OBART11G09330, OBART11G09510, OBART11G09680, OBART11G09890, OBART11G09980, OBART11G10420, OBART11G10650, OBART11G10660,
OBART11G10710, OBART11G10830, OBART11G11160, OBART11G11480, OBART11G11520, OBART11G11650, OBART11G11690, OBART11G11740, OBART11G11810, OBART11G12060, OBART11G12100, OBART11G12200, OBART11G12230, OBART11G12320, OBART11G12360, OBART11G12420, OBART11G12660, OBART11G12680, OBART11G12830, OBART11G13240, OBART11G13600, OBART11G13620, OBART11G13810, OBART11G13870, OBART11G13970,
OBART11G14210, OBART11G14350, OBART11G14700, OBART11G14840, OBART11G14900, OBART11G15010, OBART11G15050, OBART11G15230, OBART11G15260, OBART11G15310, OBART11G15350, OBART11G15430, OBART11G15550, OBART11G16340, OBART11G16390, OBART11G16400, OBART11G16530, OBART11G16650, OBART11G16820, OBART11G17050, OBART11G17130, OBART11G17140, OBART11G17260, OBART11G17420, OBART11G17530,
OBART11G17640, OBART11G17730, OBART11G17920, OBART11G18100, OBART11G18110, OBART11G18680, OBART11G18740, OBART11G18840, OBART11G19300, OBART11G19310, OBART11G19340, OBART11G19350, OBART11G19380, OBART11G19450, OBART11G19500, OBART11G19740, OBART11G19760, OBART11G19830, OBART11G19860, OBART11G19900, OBART11G20180, OBART11G20320, OBART11G20450, OBART11G20760, OBART11G20890,
OBART11G20930, OBART11G21030, OBART11G21350, OBART11G21420, OBART11G21490, OBART11G21500, OBART11G21580, OBART11G22150, OBART11G22170, OBART11G22230, OBART11G22850, OBART11G23110, OBART11G23240, OBART11G23430, OBART11G23580, OBART11G23610, OBART11G23820, OBART12G00230, OBART12G00350, OBART12G00400, OBART12G00570, OBART12G00640, OBART12G00690, OBART12G00720, OBART12G01000,
OBART12G01210, OBART12G01230, OBART12G01530, OBART12G01730, OBART12G01800, OBART12G02410, OBART12G02430, OBART12G02540, OBART12G02560, OBART12G02660, OBART12G03030, OBART12G03150, OBART12G03160, OBART12G03310, OBART12G03570, OBART12G03590, OBART12G03610, OBART12G03640, OBART12G03660, OBART12G03670, OBART12G03900, OBART12G03930, OBART12G04120, OBART12G04210, OBART12G04260,
OBART12G04520, OBART12G04530, OBART12G04560, OBART12G04590, OBART12G04600, OBART12G04720, OBART12G04950, OBART12G04990, OBART12G05060, OBART12G05260, OBART12G05300, OBART12G05350, OBART12G05400, OBART12G05610, OBART12G05630, OBART12G05720, OBART12G06020, OBART12G06030, OBART12G06090, OBART12G06100, OBART12G06130, OBART12G06160, OBART12G06390, OBART12G06570, OBART12G06710,
OBART12G07200, OBART12G08170, OBART12G08230, OBART12G08350, OBART12G08370, OBART12G08570, OBART12G08580, OBART12G08640, OBART12G08680, OBART12G08740, OBART12G08750, OBART12G08880, OBART12G09150, OBART12G09450, OBART12G09570, OBART12G09810, OBART12G09880, OBART12G09910, OBART12G09920, OBART12G10210, OBART12G10480, OBART12G10540, OBART12G10560, OBART12G10840, OBART12G11070,
OBART12G11100, OBART12G11420, OBART12G11570, OBART12G11630, OBART12G11670, OBART12G11910, OBART12G12010, OBART12G12020, OBART12G12190, OBART12G12450, OBART12G12480, OBART12G12580, OBART12G12770, OBART12G12850, OBART12G13120, OBART12G13220, OBART12G13290, OBART12G13370, OBART12G13390, OBART12G13410, OBART12G13480, OBART12G13680, OBART12G13780, OBART12G13810, OBART12G13930,
OBART12G13940, OBART12G13980, OBART12G14010, OBART12G14030, OBART12G14200, OBART12G14240, OBART12G14280, OBART12G14480, OBART12G14650, OBART12G14810, OBART12G14830, OBART12G14920, OBART12G15200, OBART12G15290, OBART12G15300, OBART12G15580, OBART12G15710, OBART12G15750, OBART12G15920, OBART12G16110, OBART12G16180, OBART12G16250, OBART12G16310, OBART12G16570, OBART12G16720,
OBART12G16870, OBART12G17380, OBART12G17580, OBART12G17680, OBART12G17750, OBART12G17760, OBART12G18070, OBART12G18140, OBART12G18160, OBART12G18200, OBART12G18310, OBART12G18350, OBART12G18460, OBART12G18490, OBART12G18550, OBART12G18650, OBART12G18740, OBART12G18850, OBART12G18970, OBART12G19080, OBART12G19130, OBART12G19360, OBART12G19520, OBART12G19680, OBART12G19730,
OBART12G19800, OBART12G19930, OBART12G19950, OBART12G20010, OBART12G20140, OBARTa0025D24.13, PSD2

Regulon: OBART02G30900 targets
